Glycerophospholipid metabolism in Neptunomonas marina

Class: Membrane lipid metabolism. Proteins placed by automatic annotation (unreviewed entries).

Member: glycerol-3-phosphate dehydrogenase [NAD(P)(+)] (EC 1.1.1.94); glycerol-3-phosphate dehydrogenase (NAD(+)) (EC 1.1.1.8). Genes: gpsA (EOE65_07955, A0A437Q8X0)
  sn-glycerol 3-phosphate + NAD(+) = dihydroxyacetone phosphate + NADH + H(+) [RHEA:11092]
  sn-glycerol 3-phosphate + NADP(+) = dihydroxyacetone phosphate + NADPH + H(+) [RHEA:11096]
